One subsystem of EMBL GEMs Pseudomonas salegens CECT 8338, a genome-scale metabolic model of Pseudomonas salegens CECT 8338: 3 reactions and 2 genes.
The model file names no subsystems; reactions are grouped by the subsystem or pathway that their identifiers have in BiGG, VMH, KEGG or MetaCyc, so a group may be only a fragment of its pathway.

reaction | equation | compartment | EC | gene rule | PMID
Aminoacetaldehyde oxidation | Aminoacetaldehyde + H2O + NAD+ -> Glycine + 2 H+ + NADH | cytosol | - | WP_092384503.1 | -
Adenosine 5'-phosphosulfate reductase; | Adenosine 5'-phosphosulfate + Reduced thioredoxin -> AMP + 2 H+ + Sulfite + Oxidized thioredoxin | cytosol | 1.8.4.10 | WP_092385838.1 | -
Metanesulfonate reductase  NADPH2 | 3 H2O + 3 NADP+ + Methanethiol <-> 4 H+ + Methanesulfonate + 3 NADPH | cytosol | 1.8.2.2 | - | -

Genes: WP_092384503.1, WP_092385838.1

Subsystem: Sulfur metabolism